Organism: Actinocatenispora comari. Proteins placed by automatic annotation (unreviewed entries).

Other members. Genes: NUM_55800 (A0A8J4AEX0)

Pathway: L-phenylalanine degradation (amino-acid degradation) in Actinocatenispora comari.
